1463165.411 (emmamglass/ProbioticsAndWomensHealth): Lysine degradation
Organism: Klebsiella quasipneumoniae
4 reactions and 7 genes.
The model file names no subsystems; reactions are grouped by the subsystem or pathway that their identifiers have in BiGG, VMH, KEGG or MetaCyc, so a group may be only a fragment of its pathway.
Gene identifiers with a prefix, such as ebu:CUC76_11990, appear to be sequence matches in KEGG and can belong to other species.

1. L-Pipecolate:NADP+ 2-oxidoreductase, EC 1.5.1.1, 1.5.1.21
   L-Pipecolate + NADP <-> delta1-Piperideine-2-carboxylate + NADPH + H+  (cytosol)
   Genes: ebu:CUC76_11990

2. L-Lysine 2,3-aminomutase, EC 5.4.3.2
   L-Lysine <-> L-beta-Lysine  (cytosol)
   Genes: tgr:Tgr7_1231

3. glutarate-semialdehyde:NAD+ oxidoreductase, EC 1.2.1.20
   5-Oxopentanoate + H2O + NAD <-> Glutarate + NADH + 2 H+  (cytosol)
   Genes: kqu:AVR78_13885 or ebu:CUC76_10315 or ebu:CUC76_12120

4. Lysine Decarboxylase, EC 4.1.1.18
   L-Lysine + H+ -> CO2 + Cadaverine  (cytosol)
   Genes: kpn:KPN_00199 or kpn:KPN_00500

Genes: ebu:CUC76_11990, tgr:Tgr7_1231, kqu:AVR78_13885, ebu:CUC76_10315, ebu:CUC76_12120, kpn:KPN_00199, kpn:KPN_00500